Xylene degradation - Janibacter indicus
KEGG pathway jte00622
Organism: Janibacter indicus (Prokaryotes > Bacteria > Actinomycetota > Janibacter)
Projected from a reference pathway through KEGG orthologs, so not all of it need apply to this organism.
Class: Metabolism > Xenobiotics biodegradation and metabolism

Catechol meta-cleavage, catechol => acetyl-CoA / 4-methylcatechol => propanoyl-CoA (module M00569, complete in this genome):
(1) Catechol => 2-Hydroxymuconate semialdehyde. Catechol + Oxygen <=> 2-Hydroxymuconate semialdehyde (R00816, EC 1.13.11.2). Catalysed by catechol 2,3-dioxygenase: ASJ30_00040, ASJ30_03820, ASJ30_03825.
(2) 2-Hydroxymuconate semialdehyde => 2-Hydroxymuconate. 2-Hydroxymuconate semialdehyde + NAD+ + H2O <=> 2-Hydroxymuconate + NADH + H+ (R02762, EC 1.2.1.85). Catalysed by aminomuconate-semialdehyde/2-hydroxymuconate-6-semialdehyde dehydrogenase: ASJ30_00120.
(3) 2-Hydroxymuconate <=> gamma-Oxalocrotonate (R03966, EC 5.3.2.6). Catalysed by 4-oxalocrotonate tautomerase: ASJ30_00115.
(4) gamma-Oxalocrotonate => 2-Hydroxy-2,4-pentadienoate. gamma-Oxalocrotonate <=> 2-Hydroxy-2,4-pentadienoate + CO2 (R02602, EC 4.1.1.77). Catalysed by 2-oxo-3-hexenedioate decarboxylase: ASJ30_00110.
  Alternative to steps 2-4: 2-Hydroxymuconate semialdehyde => 2-Hydroxy-2,4-pentadienoate. 2-Hydroxy-2,4-pentadienoate + Formate <=> 2-Hydroxymuconate semialdehyde + H2O (R02604, EC 3.7.1.9). Catalysed by 2-hydroxymuconate-semialdehyde hydrolase: ASJ30_00170.
(5) 2-Hydroxy-2,4-pentadienoate => 4-Hydroxy-2-oxopentanoate. 2-Hydroxy-2,4-pentadienoate + H2O <=> 4-Hydroxy-2-oxopentanoate (R02601, EC 4.2.1.80). Catalysed by 2-keto-4-pentenoate hydratase: ASJ30_00095.
(6) 4-Hydroxy-2-oxopentanoate => Pyruvate + Acetaldehyde. Acetaldehyde + Pyruvate <=> 4-Hydroxy-2-oxopentanoate (R00750, EC 4.1.3.39). Catalysed by 4-hydroxy 2-oxovalerate aldolase: ASJ30_00105.
(7) Acetaldehyde <=> Acetyl-CoA. Acetaldehyde + CoA + NAD+ <=> Acetyl-CoA + NADH + H+ (R00228, EC 1.2.1.10). Catalysed by acetaldehyde dehydrogenase: ASJ30_00100.
(8) New starting compound: 4-Methylcatechol => 2-Hydroxy-5-methyl-cis,cis-muconic semialdehyde. 4-Methylcatechol + Oxygen <=> 2-Hydroxy-5-methyl-cis,cis-muconic semialdehyde (R05295, EC 1.13.11.2). Catalysed by catechol 2,3-dioxygenase: ASJ30_00040, ASJ30_03820, ASJ30_03825.
(9) 2-Hydroxy-5-methyl-cis,cis-muconic semialdehyde => 2-Hydroxy-5-methyl-cis,cis-muconate. 2-Hydroxy-5-methyl-cis,cis-muconic semialdehyde + NAD+ + H2O <=> 2-Hydroxy-5-methyl-cis,cis-muconate + NADH + H+ (R05353, EC 1.2.1.85). Catalysed by aminomuconate-semialdehyde/2-hydroxymuconate-6-semialdehyde dehydrogenase: ASJ30_00120.
(10) 2-Hydroxy-5-methyl-cis,cis-muconate <=> 2-Oxo-5-methyl-cis-muconate (R05389, EC 5.3.2.6). Catalysed by 4-oxalocrotonate tautomerase: ASJ30_00115.
(11) 2-Oxo-5-methyl-cis-muconate => 2-Hydroxy-cis-hex-2,4-dienoate. 2-Oxo-5-methyl-cis-muconate <=> 2-Hydroxy-cis-hex-2,4-dienoate + CO2 (R05374, EC 4.1.1.77). Catalysed by 2-oxo-3-hexenedioate decarboxylase: ASJ30_00110.
  Alternative to steps 9-11: 2-Hydroxy-5-methyl-cis,cis-muconic semialdehyde => 2-Hydroxy-cis-hex-2,4-dienoate. 2-Hydroxy-5-methyl-cis,cis-muconic semialdehyde + H2O <=> Formate + 2-Hydroxy-cis-hex-2,4-dienoate (R05865, EC 3.7.1.9). Catalysed by 2-hydroxymuconate-semialdehyde hydrolase: ASJ30_00170.
(12) 2-Hydroxy-cis-hex-2,4-dienoate => 4-Hydroxy-2-oxohexanoic acid. Reaction R05864. No gene is listed for this step.
(13) 4-Hydroxy-2-oxohexanoic acid => Pyruvate + Propanal. Reaction R05298. No gene is listed for this step.
(14) Propanal <=> Propanoyl-CoA. Reaction R09097. No gene is listed for this step.

Further reactions:
  2,3-Dihydroxytoluene => 2-Hydroxy-6-keto-2,4-heptadienoate. 2,3-Dihydroxytoluene + Oxygen <=> 2-Hydroxy-6-keto-2,4-heptadienoate (R04089, EC 1.13.11.2). Catalysed by catechol 2,3-dioxygenase: ASJ30_00040, ASJ30_03820, ASJ30_03825.

Modules complete in this genome:
  Catechol meta-cleavage, catechol => acetyl-CoA / 4-methylcatechol => propanoyl-CoA (M00569)
